A KEGG organism pathway
Organism: Tautonia plasticadhaerens (Prokaryotes > Bacteria > Planctomycetota > Tautonia)
The steps and any description are KEGG's general ones. This genome's genes are matched to them by orthology.

Reactions:
  L-Tyrosine <=> 3-(4-Hydroxyphenyl)pyruvate. L-Tyrosine + 2-Oxoglutarate <=> 3-(4-Hydroxyphenyl)pyruvate + L-Glutamate (R00734, EC 2.6.1.1, 2.6.1.9). Catalysed by aspartate aminotransferase: ElP_33170; histidinol-phosphate aminotransferase: hisC (ElP_08770).

The pathway described above: Novobiocin biosynthesis - Tautonia plasticadhaerens
KEGG pathway tpla00401
Class: Metabolism > Biosynthesis of other secondary metabolites
